Organism: Altererythrobacter epoxidivorans. Proteins placed by automatic annotation (unreviewed entries).

Sub-pathway: 1-deoxy-D-xylulose 5-phosphate from D-glyceraldehyde 3-phosphate and pyruvate
Step 1 of 1: 1-deoxy-D-xylulose-5-phosphate synthase (EC 2.2.1.7). Genes: dxs (AMC99_02440, A0A0M4M9Z7)
  D-glyceraldehyde 3-phosphate + pyruvate + H(+) = 1-deoxy-D-xylulose 5-phosphate + CO2 [RHEA:12605]

Pathway: 1-deoxy-D-xylulose 5-phosphate biosynthesis (metabolic intermediate biosynthesis) in Altererythrobacter epoxidivorans.
